A KEGG organism pathway
Organism: Desulfosporosinus acidiphilus (Prokaryotes > Bacteria > Clostridia > Desulfosporosinus)
Derived from the reference map by orthology, which does not show that the pathway is active here.

## Reaction sequence 1 (genes listed for only part of it)
Step 1: Propanoyl-CoA => (S)-Methylmalonyl-CoA. Reaction R01859. No gene is listed for this step.
Step 2: (S)-Methylmalonyl-CoA <=> (R)-Methylmalonyl-CoA. (R)-Methylmalonyl-CoA <=> (S)-Methylmalonyl-CoA (R02765, EC 5.1.99.1). Catalysed by methylmalonyl-CoA/ethylmalonyl-CoA epimerase: Desaci_1894.
Step 3: (R)-Methylmalonyl-CoA <=> Succinyl-CoA (R00833, EC 5.4.99.2). Catalysed by methylmalonyl-CoA mutase, N-terminal domain: Desaci_1892, Desaci_2814; methylmalonyl-CoA mutase, C-terminal domain: Desaci_1893, Desaci_2813.

## Further reactions
Propanoyl-CoA <=> Propenoyl-CoA. Electron-transferring flavoprotein + Propanoyl-CoA <=> Reduced electron-transferring flavoprotein + Propenoyl-CoA (R04432, EC 1.3.8.1). Catalysed by butyryl-CoA dehydrogenase: Desaci_2926.
Oxaloacetate + Propanoyl-CoA <=> 2-Methylcitrate. 2-Methylcitrate + CoA <=> Propanoyl-CoA + Oxaloacetate + H2O (R00931, EC 2.3.3.5). Catalysed by 2-methylcitrate synthase: Desaci_0247.
Propanoyl-CoA <=> Propionyladenylate. Propionyladenylate + CoA <=> AMP + Propanoyl-CoA (R00926, EC 6.2.1.1). Catalysed by acetyl-CoA synthetase: Desaci_0451, Desaci_1899.
Propionyladenylate <=> Propanoate. ATP + Propanoate <=> Diphosphate + Propionyladenylate (R01354, EC 6.2.1.1). Catalysed by acetyl-CoA synthetase: Desaci_0451, Desaci_1899.
Propanoate <=> Propanoyl-CoA. ATP + Propanoate + CoA <=> ADP + Orthophosphate + Propanoyl-CoA (R00920, EC 6.2.1.13). Catalysed by acetate---CoA ligase (ADP-forming): Desaci_1832.
Propanoyl phosphate <=> Propanoyl-CoA. Propanoyl-CoA + Orthophosphate <=> Propanoyl phosphate + CoA (R00921, EC 2.3.1.8). Catalysed by putative phosphotransacetylase: Desaci_3727.
Enzyme N6-(dihydrolipoyl)lysine => Enzyme N6-(lipoyl)lysine. Enzyme N6-(dihydrolipoyl)lysine + NAD+ <=> Enzyme N6-(lipoyl)lysine + NADH + H+ (R07618, EC 1.8.1.4). Catalysed by dihydrolipoyl dehydrogenase: Desaci_3767.
Propanoate <=> Propanoyl-CoA. Acetyl-CoA + Propanoate <=> Acetate + Propanoyl-CoA (R00928, EC 2.8.3.1). Catalysed by propionate CoA-transferase: Desaci_2607.
Propanoate <=> Propanoyl phosphate. ATP + Propanoate <=> ADP + Propanoyl phosphate (R01353, EC 2.7.2.1). Catalysed by acetate kinase: Desaci_3663.
beta-Alanine <=> 3-Oxopropanoate. beta-Alanine + 2-Oxoglutarate <=> 3-Oxopropanoate + L-Glutamate (R00908, EC 2.6.1.19). Catalysed by 4-aminobutyrate aminotransferase / (S)-3-amino-2-methylpropionate transaminase / 5-aminovalerate transaminase: Desaci_2688.
Acetyl-CoA => Malonyl-CoA. ATP + Acetyl-CoA + HCO3- <=> ADP + Orthophosphate + Malonyl-CoA (R00742, EC 6.4.1.2). Catalysed by acetyl-CoA carboxylase, biotin carboxylase subunit: Desaci_3346, Desaci_2151, Desaci_1896; acetyl-CoA carboxylase carboxyl transferase subunit alpha: Desaci_1772; acetyl-CoA carboxylase carboxyl transferase subunit beta: Desaci_1771; acetyl-CoA carboxylase biotin carboxyl carrier protein: Desaci_2150.
Succinate <=> Succinyl-CoA. ATP + Succinate + CoA <=> ADP + Orthophosphate + Succinyl-CoA (R00405, EC 6.2.1.5). Catalysed by succinyl-CoA synthetase alpha subunit: Desaci_0693, Desaci_2384, Desaci_1891, Desaci_0227; succinyl-CoA synthetase beta subunit: Desaci_0692, Desaci_2383, Desaci_1890, Desaci_0225.
Glycerone phosphate => Methylglyoxal. Glycerone phosphate <=> Methylglyoxal + Orthophosphate (R01016, EC 4.2.3.3). Catalysed by methylglyoxal synthase: Desaci_3155.
(S)-Lactate <=> Lactoyl-CoA. Lactoyl-CoA + Propanoate <=> (S)-Lactate + Propanoyl-CoA (R01449, EC 2.8.3.1). Catalysed by propionate CoA-transferase: Desaci_2607.

## Compounds on the reference map, across all species
Acetyl-CoA; Succinate; Thiamin diphosphate; Malonyl-CoA; Succinyl-CoA; beta-Alanine; Propanoyl-CoA; 2-Oxobutanoate; Glycerone phosphate; Propanoate; (S)-Lactate; 3-Oxopropanoate; (S)-Lactaldehyde; Propanal; Acrylic acid; Methylglyoxal; Propane-1,2-diol; (S)-Methylmalonyl-CoA; Propynoate; Lactoyl-CoA; Propenoyl-CoA; 3-Hydroxypropanoate; (R)-Methylmalonyl-CoA; Methylmalonate; 2-Methylcitrate; beta-Alanyl-CoA; Propanoyl phosphate; (Z)-But-2-ene-1,2,3-tricarboxylate; (2S,3R)-3-Hydroxybutane-1,2,3-tricarboxylate; Hydroxyacetone; 3-Hydroxypropionyl-CoA; Propane-1-ol; Propionyladenylate; 2-Hydroxybutanoic acid; 3-Oxopropionyl-CoA; (S)-Methylmalonate semialdehyde; Enzyme N6-(lipoyl)lysine; Enzyme N6-(dihydrolipoyl)lysine; 2-(alpha-Hydroxypropyl)thiamine diphosphate; Enzyme N6-(S-propyldihydrolipoyl)lysine; 2-Methyl-trans-aconitate

Name of this pathway: Propanoate metabolism - Desulfosporosinus acidiphilus
KEGG pathway dai00640
Class: Metabolism > Carbohydrate metabolism

## Related pathways
Glycolysis / Gluconeogenesis; Citrate cycle (TCA cycle); Glycine, serine and threonine metabolism; Cysteine and methionine metabolism; Valine, leucine and isoleucine degradation; beta-Alanine metabolism; Pyruvate metabolism; C5-Branched dibasic acid metabolism; Pantothenate and CoA biosynthesis
